Fatty acid beta-oxidation in Janthinobacterium violaceinigrum

Class: Lipid metabolism. Proteins placed by automatic annotation (unreviewed entries).

Member: long-chain-acyl-CoA dehydrogenase (EC 1.3.8.8); medium-chain acyl-CoA dehydrogenase (EC 1.3.8.7). Genes: GCN75_20015 (A0A6I1I7R3)
  a long-chain 2,3-saturated fatty acyl-CoA + oxidized [electron-transfer flavoprotein] + H(+) = a long-chain (2E)-enoyl-CoA + reduced [electron-transfer flavoprotein] [RHEA:17721]
  a medium-chain 2,3-saturated fatty acyl-CoA + oxidized [electron-transfer flavoprotein] + H(+) = a medium-chain (2E)-enoyl-CoA + reduced [electron-transfer flavoprotein] [RHEA:14477]
Member: 3-hydroxyacyl-CoA dehydrogenase (EC 1.1.1.35). Genes: GCN75_00495 (A0A6I1I6Z6), GCN75_16425 (A0A6I1I9M9)
  a (3S)-3-hydroxyacyl-CoA + NAD(+) = a 3-oxoacyl-CoA + NADH + H(+) [RHEA:22432]
